Threonine and Lysine Metabolism in Alcanivorax borkumensis SK2
Subsystem of EMBL GEMs Alcanivorax borkumensis SK2, a genome-scale metabolic model of Alcanivorax borkumensis SK2. It holds 12 reactions and 14 genes.
The model file names no subsystems; reactions are grouped by the subsystem or pathway that their identifiers have in BiGG, VMH, KEGG or MetaCyc, so a group may be only a fragment of its pathway.

- L-Aspartate 4-semialdehyde + NADP+ + Phosphate ⇌ 4-Phospho-L-aspartate + H+ + NADPH in the cytosol. Aspartate-semialdehyde dehydrogenase (EC 1.2.1.11), encoded by WP_011588746.1 or WP_011588747.1.
- L-Aspartate + ATP ⇌ 4-Phospho-L-aspartate + ADP in the cytosol. Aspartate kinase (EC 2.7.2.4), encoded by WP_011589078.1.
- L-Allo-threonine + NADP+ ⇌ L-2-Amino-3-oxobutanoate + H+ + NADPH in the cytosol. L-allo-threonine dehydrogenase (EC 1.1.1.381), encoded by WP_011588548.1.
- L-Aspartate 4-semialdehyde + Pyruvate → 2,3-Dihydrodipicolinate + H+ + 2 H2O in the cytosol. Dihydrodipicolinate synthase, encoded by WP_011588060.1.
- 2,3-Dihydrodipicolinate + H+ + NADPH → NADP+ + 2,3,4,5-Tetrahydrodipicolinate in the cytosol. Dihydrodipicolinate reductase (NADPH) (EC 1.3.1.26), encoded by WP_011587612.1.
- H2O + Succinyl-CoA + 2,3,4,5-Tetrahydrodipicolinate → CoA + N-Succinyl-2-L-amino-6-oxoheptanedioate in the cytosol. Tetrahydrodipicolinate succinylase (EC 2.3.1.117), encoded by WP_011588210.1 or WP_011588421.1.
- 2-Oxoglutarate + N-Succinyl-LL-2,6-diaminoheptanedioate ⇌ L-Glutamate + N-Succinyl-2-L-amino-6-oxoheptanedioate in the cytosol. Succinyldiaminopimelate transaminase (EC 2.6.1.17), encoded by WP_041704925.1.
- ATP + L-Homoserine → ADP + H+ + O-Phospho-L-homoserine in the cytosol. Homoserine kinase (EC 2.7.1.39), encoded by WP_011587340.1.
- H2O + O-Phospho-L-homoserine → Phosphate + L-Threonine in the cytosol. Threonine synthase (EC 4.2.3.1), encoded by WP_011588091.1.
- H2O + N-Succinyl-LL-2,6-diaminoheptanedioate → LL-2,6-Diaminoheptanedioate + Succinate in the cytosol. Succinyl-diaminopimelate desuccinylase (EC 3.5.1.18), encoded by WP_011588420.1.
- LL-2,6-Diaminoheptanedioate ⇌ Meso-2,6-Diaminoheptanedioate in the cytosol. Diaminopimelate epimerase (EC 5.1.1.7), encoded by WP_011589606.1.
- Meso-2,6-Diaminoheptanedioate + H+ → CO2 + L-Lysine in the cytosol. Diaminopimelate decarboxylase (EC 4.1.1.20), encoded by WP_011589602.1.

Genes: WP_011588746.1, WP_011588747.1, WP_011589078.1, WP_011588548.1, WP_011589602.1, WP_011589606.1, WP_011587612.1, WP_011588060.1, WP_011587340.1, WP_011588420.1, WP_041704925.1, WP_011588210.1, WP_011588421.1, WP_011588091.1